Glutamine biosynthesis in Hippea maritima DSM 10411

Genome GCF_000194135.1 (Campylobacterota); 5 of 6 orthologous groups present.

- GlnA, Glutamine synthetase (COG0174; EC 6.3.1.2): HIPMA_RS03210 (WP_013681634.1, 470 aa)
- GltB1, Glutamate synthase domain 1 (COG0067; EC 1.4.1.13): HIPMA_RS07700 (WP_013682471.1, 375 aa)
- GltB2, Glutamate synthase domain 2 (COG0069; EC 1.4.1.13): HIPMA_RS07715 (WP_041324496.1, 501 aa)
- GltB3, Glutamate synthase domain 3 (COG0070; EC 1.4.1.13): HIPMA_RS07695 (WP_013682470.1, 248 aa)
- GltD, NADPH-dependent glutamate synthase small chain (COG0493; EC 1.4.1.13): HIPMA_RS01170 (WP_013681252.1, 471 aa)
Not found in this genome: GdhA (COG0334)
